Organism: Roseateles chitinivorans. Proteins placed by automatic annotation (unreviewed entries).

Sub-pathway: 7,8-diaminononanoate from 8-amino-7-oxononanoate (SAM route)
Step 1 of 1: adenosylmethionine--8-amino-7-oxononanoate transaminase (EC 2.6.1.62). Genes: bioA (CS062_21400, A0A2G9C441)
  (8S)-8-amino-7-oxononanoate + S-adenosyl-L-methionine = S-adenosyl-4-methylsulfanyl-2-oxobutanoate + (7R,8S)-7,8-diammoniononanoate [RHEA:16861]

Sub-pathway: biotin from 7,8-diaminononanoate
Step 1 of 2: dethiobiotin synthase (EC 6.3.3.3). Genes: bioD (CS062_21410, A0A2G9C6I1)
  (7R,8S)-7,8-diammoniononanoate + CO2 + ATP = (4R,5S)-dethiobiotin + ADP + phosphate + 3 H(+) [RHEA:15805]
Step 2 of 2: biotin synthase (EC 2.8.1.6). Genes: bioB (CS062_21415, A0A2G9C3Y1)
  (4R,5S)-dethiobiotin + (sulfur carrier)-SH + 2 reduced [2Fe-2S]-[ferredoxin] + 2 S-adenosyl-L-methionine = (sulfur carrier)-H + biotin + 2 5'-deoxyadenosine + 2 L-methionine + 2 oxidized [2Fe-2S]-[ferredoxin] [RHEA:22060]

Not placed at a step:
Member: 8-amino-7-oxononanoate synthase (EC 2.3.1.47). Genes: bioF (CS062_21405, A0A2G9C434)
  6-carboxyhexanoyl-[ACP] + L-alanine + H(+) = (8S)-8-amino-7-oxononanoate + holo-[ACP] + CO2 [RHEA:42288]

Pathway: biotin biosynthesis (cofactor biosynthesis) in Roseateles chitinivorans.
